Glycolysis in Coprothermobacter proteolyticus DSM 5265

Genome GCF_000020945.1 (Other_Bacteria); 10 of 18 orthologous groups present.

- Pgi, Glucose-6-phosphate isomerase (COG0166; EC 5.3.1.9): COPRO5265_RS06165 (WP_012544084.1, 322 aa)
  alpha-D-glucose 6-phosphate = beta-D-fructose 6-phosphate
- PfkA, 6-phosphofructokinase, ATP- or PPi-dependent (COG0205; EC 2.7.1.11;EC 2.7.1.90): COPRO5265_RS03100 (WP_012544272.1, 325 aa), COPRO5265_RS04050 (WP_012544741.1, 344 aa), COPRO5265_RS04055 (WP_012544261.1, 316 aa)
  beta-D-fructose 6-phosphate + ATP = beta-D-fructose 1,6-bisphosphate + ADP + H(+); beta-D-fructose 6-phosphate + diphosphate = beta-D-fructose 1,6-bisphosphate + phosphate + H(+)
- RbsK, 6-phosphofructokinase, ribokinase family (COG0524; EC 2.7.1.11): COPRO5265_RS06725 (WP_012544127.1, 300 aa), COPRO5265_RS07265 (WP_143708140.1, 270 aa)
  beta-D-fructose 6-phosphate + ATP = beta-D-fructose 1,6-bisphosphate + ADP + H(+)
- Fba, Fructose bisphosphate aldolase, class II (COG0191; EC 4.1.2.13): COPRO5265_RS01110 (WP_041735545.1, 312 aa)
  beta-D-fructose 1,6-bisphosphate = D-glyceraldehyde 3-phosphate + dihydroxyacetone phosphate
- TpiA, Triosephosphate isomerase (COG0149; EC 5.3.1.1): COPRO5265_RS03405 (WP_012544357.1, 239 aa)
  D-glyceraldehyde 3-phosphate = dihydroxyacetone phosphate
- GapA, Glyceraldehyde-3-phosphate dehydrogenase (COG0057; EC 1.2.1.12): COPRO5265_RS03395 (WP_012544352.1, 336 aa)
  D-glyceraldehyde 3-phosphate + phosphate + NAD(+) = (2R)-3-phospho-glyceroyl phosphate + NADH + H(+)
- Pgk, 3-phosphoglycerate kinase (COG0126; EC 2.7.2.3): COPRO5265_RS03400 (WP_012543521.1, 393 aa)
  (2R)-3-phosphoglycerate + ATP = (2R)-3-phospho-glyceroyl phosphate + ADP
- GpmA, Phosphoglycerate mutase, BPG-dependent (COG0588; EC 5.4.2.11): COPRO5265_RS02020 (WP_012544390.1, 248 aa)
  (2R)-2-phosphoglycerate = (2R)-3-phosphoglycerate
- Eno, Enolase (COG0148; EC 4.2.1.11): COPRO5265_RS05090 (WP_012544256.1, 432 aa)
  (2R)-2-phosphoglycerate = phosphoenolpyruvate + H2O
- PykF, Pyruvate kinase (COG0469; EC 2.7.1.40): COPRO5265_RS04105 (WP_012544536.1, 549 aa)
  pyruvate + ATP = phosphoenolpyruvate + ADP + H(+)
Not found in this genome: Glk (COG0837), Hxk (COG5026), OxdD (COG2140), Pfk2 (COG4809), Fba1 (COG3588), FbaB (COG1830), GpmI (COG0696), ApgM (COG3635)
